Organism: Nematocida parisii ERTm3. Proteins placed by automatic annotation (unreviewed entries).

Sub-pathway: (R)-lactate from methylglyoxal
Step 2 of 2: hydroxyacylglutathione hydrolase (EC 3.1.2.6). Genes: NEQG_02638 (I3ED84)
  an S-(2-hydroxyacyl)glutathione + H2O = a 2-hydroxy carboxylate + glutathione + H(+) [RHEA:21864]

Pathway: methylglyoxal degradation (secondary metabolite metabolism) in Nematocida parisii ERTm3.
